Gut microbiome atlas model msp_0572: Vitamin B6 metabolism
Organism: Lachnospira sp. 2789STDY5834967 / Clostridiales bacterium KLE1615 & 41 12 two minus (metagenomic species pangenome msp_0572)
5 reactions.
The model file names no subsystems; reactions are grouped by the subsystem or pathway that their identifiers have in BiGG, VMH, KEGG or MetaCyc, so a group may be only a fragment of its pathway.

reaction | equation | compartment | EC | gene rule | PMID
rxn00124: ATP:pyridoxal 5'-phosphotransferase | ATP + Pyridoxal → ADP + Pyridoxal phosphate | cytosol | 2.7.1.35 | - | -
rxn01396: ATP:pyridoxal 5'-phosphotransferase | ATP + Pyridoxol → ADP + Pyridoxine phosphate | cytosol | 2.7.1.35 | - | -
rxn01807: ATP:pyridoxal 5'-phosphotransferase | ATP + PM → ADP + Pyridoxamine phosphate | cytosol | 2.7.1.35 | - | -
rxn03445: O-Phospho-4-hydroxy-L-threonine:2-oxoglutarate aminotransferase | 2-Oxoglutarate + 4-(Phosphonooxy)-threonine ⇌ L-Glutamate + 2-Oxo-3-hydroxy-4-phosphobutanoate | cytosol | 2.6.1.52 | - | -
rxn03446: O-Phospho-4-hydroxy-L-threonine phospho-lyase (adding water) | H2O + 4-(Phosphonooxy)-threonine → Phosphate + H+ + 4-Hydroxy-L-threonine | cytosol | 4.2.3.1 | - | -